Reactions with no subsystem in unclassified Ruminococcaceae (metagenomic species pangenome msp_0291) (part 1 of 2)
Subsystem of Gut microbiome atlas model msp_0291, a genome-scale metabolic model of unclassified Ruminococcaceae (metagenomic species pangenome msp_0291). It holds 437 reactions.

1. Raffinose:raffinose alpha-D-galactosyltransferase, EC 2.4.1.166
   2 Melitose <-> Sucrose + 1F-alpha-D-Galactosylraffinose  (cytosol)

2. Triphosphate phosphohydrolase, EC 3.6.1.25, 3.6.1.1
   Phosphate + PPi -> H2O + Triphosphate  (cytosol)

3. ATP:polyphosphate phosphotransferase, EC 2.7.4.1
   ADP + H+ + Triphosphate -> ATP + PPi  (cytosol)

4. adenylate kinase (Inorganic triphosphate), EC 2.7.4.3
   AMP + H+ + Triphosphate <-> ADP + PPi  (cytosol)

5. Adenosine 3',5'-bisphosphate 3'(2')-phosphohydrolase, EC 3.1.3.7
   H2O + Adenosine 3-5-bisphosphate -> Phosphate + AMP + H+  (cytosol)

6. ATP:D-fructose 6-phosphotransferase, EC 2.7.1.1, 2.7.1.4
   ATP + D-Fructose -> ADP + D-fructose-6-phosphate  (cytosol)

7. Pyrophosphate:D-fructose-6-phosphate 1-phosphotransferase, EC 2.7.1.90
   PPi + D-fructose-6-phosphate -> Phosphate + H+ + D-fructose-1,6-bisphosphate  (cytosol)

8. CTP:D-fructose-6-phosphate 1-phosphotransferase, EC 2.7.1.11
   CTP + D-fructose-6-phosphate -> CDP + D-fructose-1,6-bisphosphate  (cytosol)

9. CTP:pyruvate O2-phosphotransferase, EC 2.7.1.40
   Phosphoenolpyruvate + CDP -> Pyruvate + CTP  (cytosol)

10. Cystathionine L-homocysteine-lyase (deaminating), EC 4.4.1.8
   H2O + Cystathionine <-> NH3 + Pyruvate + Homocysteine  (cytosol)

11. 2-Acetolactate pyruvate-lyase (carboxylating), EC 2.2.1.6
   TPP + ALCTT <-> Pyruvate + 2-Hydroxyethyl-ThPP  (cytosol)

12. rxn05938, EC 1.2.7.1
   CoA + Pyruvate + Oxidizedferredoxin -> CO2 + Acetyl-CoA + H+ + Reducedferredoxin  (cytosol)

13. Acetyl-CoA:maltose O-acetyltransferase, EC 2.3.1.79
   Acetyl-CoA + Maltose -> CoA + Acetyl-maltose  (cytosol)

14. Acetyl-CoA:chloramphenicol O3-acetyltransferase, EC 2.3.1.28
   Acetyl-CoA + Chloramphenicol -> CoA + Chloramphenicol 3-acetate  (cytosol)

15. Acyl-CoA:acetate CoA-transferase, EC 2.8.3.8
   Acetate + Acyl-CoA <-> Acetyl-CoA + Alkanate  (cytosol)

16. Acetyl-CoA:2-deoxystreptamine-antibiotic N3'-acetyltransferase, EC 2.3.1.81
   Acetyl-CoA + 2-Deoxystreptamine antibiotic -> CoA + N3'-Acetyl-2-deoxystreptamine antibiotic  (cytosol)

17. Acetyl-CoA:carbon-dioxide ligase (ADP-forming), EC 6.4.1.2
   Acetyl-CoA + Carboxybiotin-carboxyl-carrier protein -> Malonyl-CoA + Holo-[carboxylase]  (cytosol)

18. Biomass_Bacteria
   54.613 H2O + 59.98 ATP + 0.001787 NAD + 4.5e-05 NADH + 0.000335 NADPH + 0.000112 NADP + 0.000168 CoA + 0.01128 NH3 + 0.000223 FAD + 0.000223 Pyridoxal phosphate + 0.000223 S-Adenosyl-L-methionine + 0.000279 Acetyl-CoA + 0.2557 L-Glutamate + 0.000223 Heme + 0.003008 Mn2+ + 0.5953 Glycine + 0.003008 Zn2+ + 0.4991 L-Alanine + 0.2091 GTP + 0.3334 L-Lysine + 0.2342 L-Aspartate + 0.000223 GSH + 0.00376 Sulfate + 0.2874 L-Arginine + 0.1298 CTP + 0.2557 L-Glutamine + 0.2097 L-Serine + 0.000223 TPP + 0.003008 Cu2+ + 0.1493 L-Methionine + 0.1401 UTP + 0.004512 Ca2+ + 0.05523 L-Tryptophan + 0.18 L-Phenylalanine + 0.134 L-Tyrosine + 3.1e-05 Malonyl-CoA + 9.8e-05 Succinyl-CoA + 0.08899 L-Cysteine + 0.000223 Tetrahydrofolate + 0.004512 Cl- + 0.4378 L-Leucine + 0.02481 dATP + 0.03327 Putrescine + 0.0921 L-Histidine + 0.000223 5-10-Methylenetetrahydrofolate + 0.2148 L-Proline + 0.2342 L-Asparagine + 0.003008 Co2+ + 0.4119 L-Valine + 0.2465 L-Threonine + 0.000223 10-Formyltetrahydrofolate + 0.000223 Chorismate + 0.000223 Riboflavin + 0.02561 dGTP + 0.007519 Mg + 0.006744 Spermidine + 0.2823 L-Isoleucine + 0.000223 5-Methyltetrahydrofolate + 0.02561 dCTP + 0.02481 TTP + 0.000223 Siroheme + 5.5e-05 Bactoprenyl diphosphate + 0.006767 Fe2+ + 0.006767 fe3 + 0.001345 two linked disacharide tripeptide murein units (uncrosslinked, middle of chain) + 0.000605 two disacharide linked murein units, tripeptide crosslinked tetrapeptide (A2pm->D-ala) (middle of chain) + 0.005381 two linked disacharide tetrapeptide murein units (uncrosslinked, middle of chain) + 0.005448 two disacharide linked murein units, tetrapeptide corsslinked tetrapeptide (A2pm->D-ala) (middle of chain) + 0.000673 three disacharide linked murein units (tetrapeptide crosslinked tetrapeptide (A2pm->D-ala) & tetrapeptide corsslinked tetrapeptide (A2pm->D-ala)) (middle of chain) -> 59.81 ADP + 58.8062 Phosphate + 0.7498 PPi + 59.81 H+ + Biomass  (cytosol)

19. biotin-carboxyl-carrier-protein:carbon-dioxide ligase (ADP-forming), EC 6.3.4.14
   ATP + H2CO3 + Holo-[carboxylase] <-> ADP + Phosphate + H+ + Carboxybiotin-carboxyl-carrier protein  (cytosol)

20. D-glucose O-acetyltransferase, EC 2.3.1.79
   Acetyl-CoA + D-Glucose -> CoA + 6-Acetyl-D-glucose  (cytosol)

21. Acetyl-CoA:hexanoate-CoA transferase, EC 2.8.3.8
   Acetyl-CoA + Hexanoate <-> Acetate + Hexanoyl-CoA  (cytosol)

22. Spermidine acetyltransferase (N8), EC 2.3.1.57
   Acetyl-CoA + Spermidine -> CoA + H+ + N8-Acetylspermidine  (cytosol)

23. Spermidine acetyltransferase (spermine), EC 2.3.1.57
   2 Acetyl-CoA + Spermine -> 2 CoA + 2 H+ + N1,N12-Diacetylspermine  (cytosol)

24. Acetyl-CoA:histone acetyltransferase, EC 2.3.1.48
   Acetyl-CoA + Histone-L-lysine -> CoA + Acetylhistone  (cytosol)

25. acetyl-CoA:phosphinothricin N-acetyltransferase, EC 2.3.1.183
   Acetyl-CoA + Phosphinothricin <-> CoA + N-Acetylphinothricin  (cytosol)

26. L-Glutamate:ferredoxin oxidoreductase (transaminating), EC 1.4.7.1
   2 L-Glutamate + Oxidizedferredoxin <-> 2-Oxoglutarate + L-Glutamine + 2 H+ + Reducedferredoxin  (cytosol)

27. 4-Hydroxy-L-glutamate:2-oxoglutarate aminotransferase, EC 2.6.1.23, 2.6.1.1
   2-Oxoglutarate + 4-Hydroxy-L-glutamate <-> L-Glutamate + 4-Hydroxy-2-oxoglutarate  (cytosol)

28. 10-Formyltetrahydrofolate:L-glutamate ligase (ADP-forming), EC 6.3.2.12, 6.3.2.17
   ATP + L-Glutamate + 10-Formyltetrahydrofolate -> ADP + Phosphate + H+ + 10-Formyl-THF-L-glutamate  (cytosol)

29. 10-Formyltetrahydrofolyl L-glutamate:L-glutamate gamma-ligase, EC 6.3.2.17
   ATP + L-Glutamate + 10-Formyl-THF-L-glutamate -> ADP + Phosphate + H+ + 10-Formyl-THF-polyglutamate  (cytosol)

30. Oxalosuccinate:NADP+ oxidoreductase (decarboxylating), EC 1.1.1.42
   NADPH + CO2 + 2-Oxoglutarate -> NADP + 2 H+ + Oxalosuccinate  (cytosol)

31. 2-oxoglutarate synthase (rev), EC 1.2.7.3
   CO2 + H+ + Succinyl-CoA + Reducedferredoxin <-> CoA + 2-Oxoglutarate + Oxidizedferredoxin  (cytosol)

32. rxn11732, EC 1.1.1.95
   NADH + 2-Oxoglutarate + H+ -> NAD + 2-Hydroxyglutarate  (cytosol)

33. Reduced ferredoxin:H+ oxidoreductase, EC 1.12.7.2
   2 Oxidizedferredoxin + H2 -> 2 H+ + 2 Reducedferredoxin  (cytosol)

34. Ferredoxin:NADP+ oxidoreductase, EC 1.18.1.2
   NADP + H+ + Reducedferredoxin <-> NADPH + Oxidizedferredoxin  (cytosol)

35. 2-oxobutanoate:ferredoxin 2-oxidoreductase (CoA-propionylating), EC 1.2.7.1, 1.2.7.2
   CoA + 2-Oxobutyrate + Oxidizedferredoxin <-> CO2 + H+ + Propionyl-CoA + Reducedferredoxin  (cytosol)

36. 3-(indol-3-yl)pyruvate:ferredoxin oxidoreductase, EC 1.2.7.8
   CO2 + H+ + S-2-(Indol-3-yl)acetyl-CoA + Reducedferredoxin -> CoA + Indolepyruvate + Oxidizedferredoxin  (cytosol)

37. PDH2, EC 1.2.7.1
   CoA + Pyruvate + FMN + H+ -> CO2 + Acetyl-CoA + FMNH2  (cytosol)

38. TMDSf, EC 2.1.1.45
   5-10-Methylenetetrahydrofolate + dUMP + FMNH2 <-> FMN + Tetrahydrofolate + dTMP  (cytosol)

39. rxn90004, EC 2.7.1.40
   Pyruvate + dCTP <-> Phosphoenolpyruvate + dCDP  (cytosol)

40. UTP:pyruvate O2-phosphotransferase, EC 2.7.1.40
   UDP + Phosphoenolpyruvate -> Pyruvate + UTP  (cytosol)

41. rxn90005, EC 2.7.1.40
   Pyruvate + TTP <-> Phosphoenolpyruvate + dTDP  (cytosol)

42. ITP:pyruvate O2-phosphotransferase, EC 2.7.1.40
   Phosphoenolpyruvate + IDP -> Pyruvate + ITP  (cytosol)

43. ITP:D-fructose-6-phosphate 1-phosphotransferase, EC 2.7.1.11
   ITP + D-fructose-6-phosphate -> IDP + D-fructose-1,6-bisphosphate  (cytosol)

44. adentylate kinase (ITP), EC 2.7.4.3
   AMP + ITP <-> ADP + IDP  (cytosol)

45. ITP:Sedoheptulose 7-phosphate 1-phosphotransferase, EC 2.7.1.11
   ITP + Sedoheptulose7-phosphate -> IDP + Sedoheptulose 1,7-bisphosphate  (cytosol)

46. UTP:D-fructose-6-phosphate 1-phosphotransferase, EC 2.7.1.11
   UTP + D-fructose-6-phosphate -> UDP + D-fructose-1,6-bisphosphate  (cytosol)

47. UTP:Sedoheptulose 7-phosphate 1-phosphotransferase, EC 2.7.1.11
   UTP + Sedoheptulose7-phosphate -> UDP + Sedoheptulose 1,7-bisphosphate  (cytosol)

48. UDP-N-acetylglucosamine diphosphorylase, EC 2.7.7.23
   UTP + N-Acetyl-D-glucosamine1-phosphate <-> PPi + UDP-N-acetyl-D-galactosamine  (cytosol)

49. UDP-N-acetyl-D-galactosamine:D-glucuronyl-N-acetyl-1,3-beta-D-, EC 2.4.1.175
   UDP-N-acetyl-D-galactosamine + D-Glucuronyl-N-acetyl-1,3-beta-D-galactosaminylproteoglycan <-> UDP + N-Acetyl-beta-D-galactosaminyl-1,4-beta-D-glucuronyl-N-acetyl-1,3- beta-D-galactosaminylproteoglycan  (cytosol)

50. (S)-2-Aceto-2-hydroxybutanoate pyruvate-lyase (carboxylating), EC 2.2.1.6
   2-Oxobutyrate + 2-Hydroxyethyl-ThPP -> TPP + 2-Aceto-2-hydroxybutanoate  (cytosol)

51. D-xylulose-5-phosphate:thiamin diphosphate, EC 2.2.1.1, 2.2.1.3
   TPP + D-Xylulose5-phosphate <-> Glyceraldehyde3-phosphate + 2-(1,2-Dihydroxyethyl)-TPP  (cytosol)

52. D-Sedoheptulose-7-phosphate:thiamin diphosphate, EC 2.2.1.1
   TPP + Sedoheptulose7-phosphate <-> ribose-5-phosphate + 2-(1,2-Dihydroxyethyl)-TPP  (cytosol)

53. CTP:Sedoheptulose 7-phosphate 1-phosphotransferase, EC 2.7.1.11
   CTP + Sedoheptulose7-phosphate -> CDP + Sedoheptulose 1,7-bisphosphate  (cytosol)

54. CDP-diacylglycerol synthetase (n-C12:0), EC 2.7.7.41
   CTP + 1,2-didodecanoyl-sn-glycerol 3-phosphate <-> PPi + CDP-1,2-didodecanoylglycerol  (cytosol)

55. Phosphatidylglycerol synthase (n-C12:0), EC 2.7.8.5
   Glycerol-3-phosphate + CDP-1,2-didodecanoylglycerol <-> CMP + Phosphatidylglycerophosphate didodecanoyl  (cytosol)

56. CDP-diacylglycerol synthetase (n-C14:0), EC 2.7.7.41
   CTP + 1,2-ditetradecanoyl-sn-glycerol 3-phosphate <-> PPi + CDP-1,2-ditetradecanoylglycerol  (cytosol)

57. Phosphatidylglycerol synthase (n-C14:0), EC 2.7.8.5
   Glycerol-3-phosphate + CDP-1,2-ditetradecanoylglycerol <-> CMP + Phosphatidylglycerophosphate ditetradecanoyl  (cytosol)

58. CDP-diacylglycerol synthetase (n-C14:1), EC 2.7.7.41
   CTP + 1,2-ditetradec-7-enoyl-sn-glycerol 3-phosphate <-> PPi + CDP-1,2-ditetradec-7-enoylglycerol  (cytosol)

59. Phosphatidylglycerol synthase (n-C14:1), EC 2.7.8.5
   Glycerol-3-phosphate + CDP-1,2-ditetradec-7-enoylglycerol <-> CMP + Phosphatidylglycerophosphate ditetradec-7-enoyl  (cytosol)

60. CDP-diacylglycerol synthetase (n-C16:0), EC 2.7.7.41
   CTP + 1,2-dihexadecanoyl-sn-glycerol 3-phosphate <-> PPi + CDP-1,2-dihexadecanoylglycerol  (cytosol)

61. Phosphatidylglycerol synthase (n-C16:0), EC 2.7.8.5
   Glycerol-3-phosphate + CDP-1,2-dihexadecanoylglycerol -> CMP + Phosphatidylglycerophosphate dihexadecanoyl  (cytosol)

62. CDP-diacylglycerol synthetase (n-C16:1), EC 2.7.7.41
   CTP + 1,2-dihexadec-9-enoyl-sn-glycerol 3-phosphate <-> PPi + CDP-1,2-dihexadec-9-enoylglycerol  (cytosol)

63. Phosphatidylglycerol synthase (n-C16:1), EC 2.7.8.5
   Glycerol-3-phosphate + CDP-1,2-dihexadec-9-enoylglycerol <-> CMP + Phosphatidylglycerophosphate dihexadec-9-enoyl  (cytosol)

64. CDP-diacylglycerol synthetase (n-C18:0), EC 2.7.7.41
   CTP + 1,2-dioctadecanoyl-sn-glycerol 3-phosphate <-> PPi + CDP-1,2-dioctadecanoylglycerol  (cytosol)

65. Phosphatidylglycerol synthase (n-C18:0), EC 2.7.8.5
   Glycerol-3-phosphate + CDP-1,2-dioctadecanoylglycerol <-> CMP + Phosphatidylglycerophosphate dioctadecanoyl  (cytosol)

66. CDP-diacylglycerol synthetase (n-C18:1), EC 2.7.7.41
   CTP + 1,2-dioctadec-11-enoyl-sn-glycerol 3-phosphate <-> PPi + CDP-1,2-dioctadec-11-enoylglycerol  (cytosol)

67. Phosphatidylglycerol synthase (n-C18:1), EC 2.7.8.5
   Glycerol-3-phosphate + CDP-1,2-dioctadec-11-enoylglycerol <-> CMP + Phosphatidylglycerophosphate dioctadec-11-enoyl  (cytosol)

68. ribonucleoside-triphosphate reductase (CTP) (flavodoxin)
   CTP + flavodoxin (reduced) <-> H2O + dCTP + flavodoxin (oxidized)  (cytosol)

69. flavodoxin reductase (NADPH), EC 1.18.1.2
   NADPH + H+ + flavodoxin (oxidized) <-> NADP + flavodoxin (reduced)  (cytosol)

70. ribonucleoside-triphosphate reductase (ATP) (flavodoxin)
   ATP + flavodoxin (reduced) <-> H2O + dATP + flavodoxin (oxidized)  (cytosol)

71. rxn90003, EC 2.7.2.3
   H+ + dATP + 3-Phosphoglycerate <-> dADP + 1,3-Bisphospho-D-glycerate  (cytosol)

72. rxn90002, EC 2.7.2.3
   H+ + 3-Phosphoglycerate + dGTP <-> 1,3-Bisphospho-D-glycerate + dGDP  (cytosol)

73. mevalonate kinase (ctp), EC 2.7.1.36
   CTP + Mevalonic acid -> CDP + 5-phosphomevalonate  (cytosol)

74. phosphopantothenate-cysteine ligase, EC 6.3.2.5
   CTP + L-Cysteine + 4-phosphopantothenate -> Phosphate + H+ + CDP + (R)-4'-Phosphopantothenoyl-L-cysteine  (cytosol)

75. isoheptadecanoyl-phosphatidate cytidylyltransferase, EC 2.7.7.41
   CTP + 1,2-diisoheptadecanoyl-sn-glycerol 3-phosphate <-> PPi + CDP-1,2-diisoheptadecanoylglycerol  (cytosol)

76. isoheptadecanoyl-CDPdiacylglycerol:sn-glycerol-3-phosphate 3-phosphatidyltransferase, EC 2.7.8.5
   Glycerol-3-phosphate + CDP-1,2-diisoheptadecanoylglycerol -> CMP + Diisoheptadecanoylphosphatidylglycerophosphate  (cytosol)

77. anteisoheptadecanoyl-phosphatidate cytidylyltransferase, EC 2.7.7.41
   CTP + 1,2-dianteisoheptadecanoyl-sn-glycerol 3-phosphate <-> PPi + CDP-1,2-dianteisoheptadecanoylglycerol  (cytosol)

78. anteisoheptadecanoyl-CDPdiacylglycerol:sn-glycerol-3-phosphate 3-phosphatidyltransferase, EC 2.7.8.5
   Glycerol-3-phosphate + CDP-1,2-dianteisoheptadecanoylglycerol -> CMP + Dianteisoheptadecanoylphosphatidylglycerophosphate  (cytosol)

79. isotetradecanoyl-phosphatidate cytidylyltransferase, EC 2.7.7.41
   CTP + 1,2-diisotetradecanoyl-sn-glycerol 3-phosphate <-> PPi + CDP-1,2-diisotetradecanoylglycerol  (cytosol)

80. isotetradecanoyl-CDPdiacylglycerol:sn-glycerol-3-phosphate 3-phosphatidyltransferase, EC 2.7.8.5
   Glycerol-3-phosphate + CDP-1,2-diisotetradecanoylglycerol -> CMP + Diisotetradecanoylphosphatidylglycerophosphate  (cytosol)

81. isopentadecanoyl-phosphatidate cytidylyltransferase, EC 2.7.7.41
   CTP + 1,2-diisopentadecanoyl-sn-glycerol 3-phosphate <-> PPi + CDP-1,2-diisopentadecanoylglycerol  (cytosol)

82. isopentadecanoyl-CDPdiacylglycerol:sn-glycerol-3-phosphate 3-phosphatidyltransferase, EC 2.7.8.5
   Glycerol-3-phosphate + CDP-1,2-diisopentadecanoylglycerol -> CMP + Diisopentadecanoylphosphatidylglycerophosphate  (cytosol)

83. anteisopentadecanoyl-phosphatidate cytidylyltransferase, EC 2.7.7.41
   CTP + 1,2-dianteisopentadecanoyl-sn-glycerol 3-phosphate <-> PPi + CDP-1,2-dianteisopentadecanoylglycerol  (cytosol)

84. anteisopentadecanoyl-CDPdiacylglycerol:sn-glycerol-3-phosphate 3-phosphatidyltransferase, EC 2.7.8.5
   Glycerol-3-phosphate + CDP-1,2-dianteisopentadecanoylglycerol -> CMP + Dianteisopentadecanoylphosphatidylglycerophosphate  (cytosol)

85. isohexadecanoyl-phosphatidate cytidylyltransferase, EC 2.7.7.41
   CTP + 1,2-diisohexadecanoyl-sn-glycerol 3-phosphate <-> PPi + CDP-1,2-diisohexadecanoylglycerol  (cytosol)

86. isohexadecanoyl-CDPdiacylglycerol:sn-glycerol-3-phosphate 3-phosphatidyltransferase, EC 2.7.8.5
   Glycerol-3-phosphate + CDP-1,2-diisohexadecanoylglycerol -> CMP + Diisohexadecanoylphosphatidylglycerophosphate  (cytosol)

87. D-Glucose-6-phosphate ketol-isomerase, EC 5.3.1.9
   D-glucose-6-phosphate <-> D-fructose-6-phosphate  (cytosol)

88. D-Mannose-6-phosphate ketol-isomerase, EC 5.3.1.8
   D-mannose-6-phosphate <-> D-fructose-6-phosphate  (cytosol)

89. trans-1,2-dihydrobenzene-1,2-diol:NADP+ oxidoreductase, EC 1.3.1.20
   NADP + trans-1,2-Dihydrobenzene-1,2-diol -> NADPH + H+ + Catechol  (cytosol)

90. 6-Phospho-beta-D-glucosyl-(1,4)-D-gluxose glucohydrolase, EC 3.2.1.86
   H2O + cellobiose 6-phoshate -> D-Glucose + D-glucose-6-phosphate  (cytosol)

91. Amylomaltase (maltohexaose), EC 2.4.1.25
   Maltose + Maltohexaose <-> D-Glucose + Maltoheptaose  (cytosol)

92. Glucokinase, EC 2.7.1.2
   ATP + D-Glucose -> ADP + beta-D-Glucose 6-phosphate  (cytosol)

93. beta-glucosidase (methyl-alpha-D-glucoside), EC 3.2.1.21
   H2O + alpha-Methyl-D-glucoside <-> D-Glucose + Methanol  (cytosol)

94. beta-glucosidase, EC 3.2.1.21
   H2O + beta-Methylglucoside <-> D-Glucose + Methanol  (cytosol)

95. Protein-L-glutamate-O4-methyl-ester acylhydrolase, EC 3.1.1.61
   H2O + Protein glutamate methyl ester <-> H+ + Methanol + Protein glutamate  (cytosol)

96. S-Adenosyl-L-methionine:protein-L-glutamate O-methyltransferase, EC 2.1.1.80
   S-Adenosyl-L-methionine + Protein glutamate -> S-Adenosyl-homocysteine + Protein glutamate methyl ester  (cytosol)

97. uroporphyrinogen methyltransferase, EC 2.1.1.107
   2 S-Adenosyl-L-methionine + UroporphyrinogenIII <-> 2 S-Adenosyl-homocysteine + 4 H+ + Sirohydrochlorin  (cytosol)

98. sirohydrochlorin ferrochelatase
   Fe2+ + Sirohydrochlorin <-> 2 H+ + Siroheme  (cytosol)

99. Glycerophosphodiester glycerophosphohydrolase, EC 3.1.4.46
   H2O + Glycerophosphodiester -> Alcohol + Glycerol-3-phosphate  (cytosol)

100. G3POA_BS, EC 2.3.1.15
   Glycerol-3-phosphate + 0.1 Palmitoyl-CoA + 0.03 strcoa + 0.03 Myristoyl-CoA + 0.07 fa11coa + 0.17 fa12coa + 0.01 fa1coa + 0.2 fa3coa + 0.34 fa4coa + 0.05 fa6coa <-> CoA + 0.01 1ag3p_BS  (cytosol)

101. glycerol-3-phosphate O-acyltransferase, EC 2.3.1.15
   Glycerol-3-phosphate + 0.1 Palmitoyl-CoA + 0.03 strcoa + 0.03 Myristoyl-CoA + 0.07 Iso-C17:0 CoA + 0.17 Anteiso-C17:0 CoA + 0.01 Iso-C14:0 CoA + 0.2 Iso-C15:0 CoA + 0.34 Anteiso-C15:0 CoA + 0.05 Iso-C16:0 CoA <-> CoA + 0.01 1ag3p_BS  (cytosol)

102. glycerol-3-phosphate acyltransferase (C12:0), EC 2.3.1.15
   Glycerol-3-phosphate + Dodecanoyl-ACP -> ACP + 1-dodecanoyl-sn-glycerol 3-phosphate  (cytosol)

103. tetradecanoyl-ACP:[acyl-carrier-protein] transferase, EC 2.3.1.1
   CoA + Myristoyl-ACP <-> Myristoyl-CoA + ACP  (cytosol)

104. myristoyl-glycerol-3-phosphate O-acyltransferase, EC 2.3.1.15
   Glycerol-3-phosphate + Myristoyl-CoA -> CoA + 1-tetradecanoyl-sn-glycerol 3-phosphate  (cytosol)

105. 1-tetradecanoyl-sn-glycerol 3-phosphate O-acyltransferase (n-C14:0), EC 2.3.1.51
   Myristoyl-ACP + 1-tetradecanoyl-sn-glycerol 3-phosphate -> ACP + 1,2-ditetradecanoyl-sn-glycerol 3-phosphate  (cytosol)

106. 1-tetradec-7-enoyl-sn-glycerol 3-phosphate O-acyltransferase (n-C14:1), EC 2.3.1.51
   Tetradecenoyl-ACP + 1-tetradec-7-enoyl-sn-glycerol 3-phosphate <-> ACP + 1,2-ditetradec-7-enoyl-sn-glycerol 3-phosphate  (cytosol)

107. 1-octadec-7-enoyl-sn-glycerol 3-phosphate O-acyltransferase (n-C18:1), EC 2.3.1.51
   Octadecenoyl-ACP + 1-octadec-11-enoyl-sn-glycerol 3-phosphate <-> ACP + 1,2-dioctadec-11-enoyl-sn-glycerol 3-phosphate  (cytosol)

108. glycerol-3-phosphate acyltransferase (C14:1), EC 2.3.1.15
   Glycerol-3-phosphate + Tetradecenoyl-ACP <-> ACP + 1-tetradec-7-enoyl-sn-glycerol 3-phosphate  (cytosol)

109. glycerol-3-phosphate acyltransferase (C18:1), EC 2.3.1.15
   Glycerol-3-phosphate + Octadecenoyl-ACP <-> ACP + 1-octadec-11-enoyl-sn-glycerol 3-phosphate  (cytosol)

110. Lysophospholipase L1 (2-acylglycerophosphotidate, n-C18:1) (periplasm), EC 3.1.1.5
   H2O + 1-octadec-11-enoyl-sn-glycerol 3-phosphate -> H+ + Glycerol-3-phosphate + octadecenoate  (cytosol)

111. glycerol-3-phosphate acyltransferase (C14:0), EC 2.3.1.15
   Glycerol-3-phosphate + Myristoyl-ACP -> ACP + 1-tetradecanoyl-sn-glycerol 3-phosphate  (cytosol)

112. Lysophospholipase L1 (2-acylglycerophosphotidate, n-C14:0) (periplasm), EC 3.1.1.5
   H2O + 1-tetradecanoyl-sn-glycerol 3-phosphate -> H+ + Glycerol-3-phosphate + Myristic acid  (cytosol)

113. glycerol-3-phosphate acyltransferase (C16:0), EC 2.3.1.15
   Glycerol-3-phosphate + Palmitoyl-ACP -> ACP + 1-hexadecanoyl-sn-glycerol 3-phosphate  (cytosol)

114. 1-hexadecanoyl-sn-glycerol 3-phosphate O-acyltransferase (n-C16:0), EC 2.3.1.51
   Palmitoyl-ACP + 1-hexadecanoyl-sn-glycerol 3-phosphate -> ACP + 1,2-dihexadecanoyl-sn-glycerol 3-phosphate  (cytosol)

115. Lysophospholipase L1 (2-acylglycerophosphotidate, n-C16:0) (periplasm), EC 3.1.1.5
   H2O + 1-hexadecanoyl-sn-glycerol 3-phosphate -> H+ + Glycerol-3-phosphate + Palmitate  (cytosol)

116. glycerol-3-phosphate acyltransferase (C16:1), EC 2.3.1.15
   Glycerol-3-phosphate + Hexadecenoyl-ACP -> ACP + 1-hexadec-9-enoyl-sn-glycerol 3-phosphate  (cytosol)

117. 1-hexadec-7-enoyl-sn-glycerol 3-phosphate O-acyltransferase (n-C16:1), EC 2.3.1.51
   Hexadecenoyl-ACP + 1-hexadec-9-enoyl-sn-glycerol 3-phosphate -> ACP + 1,2-dihexadec-9-enoyl-sn-glycerol 3-phosphate  (cytosol)

118. Lysophospholipase L1 (2-acylglycerophosphotidate, n-C16:1) (periplasm), EC 3.1.1.5
   H2O + 1-hexadec-9-enoyl-sn-glycerol 3-phosphate -> H+ + Glycerol-3-phosphate + hexadecenoate  (cytosol)

119. glycerol-3-phosphate acyltransferase (C18:0), EC 2.3.1.15
   Glycerol-3-phosphate + Octadecanoyl-ACP -> ACP + 1-octadecanoyl-sn-glycerol 3-phosphate  (cytosol)

120. 1-octadecanoyl-sn-glycerol 3-phosphate O-acyltransferase (n-C18:0), EC 2.3.1.51
   Octadecanoyl-ACP + 1-octadecanoyl-sn-glycerol 3-phosphate -> ACP + 1,2-dioctadecanoyl-sn-glycerol 3-phosphate  (cytosol)

121. Lysophospholipase L1 (2-acylglycerophosphotidate, n-C18:0) (periplasm), EC 3.1.1.5
   H2O + 1-octadecanoyl-sn-glycerol 3-phosphate -> H+ + Glycerol-3-phosphate + ocdca  (cytosol)

122. palmitoyl-glycerol-3-phosphate O-acyltransferase, EC 2.3.1.15
   Glycerol-3-phosphate + Palmitoyl-CoA -> CoA + 1-hexadecanoyl-sn-glycerol 3-phosphate  (cytosol)

123. palmitoyl-1-acylglycerol-3-phosphate O-acyltransferase, EC 2.3.1.51
   Palmitoyl-CoA + 1-hexadecanoyl-sn-glycerol 3-phosphate -> CoA + 1,2-dihexadecanoyl-sn-glycerol 3-phosphate  (cytosol)

124. isoheptadecanoyl-glycerol-3-phosphate O-acyltransferase, EC 2.3.1.15
   Glycerol-3-phosphate + fa11coa -> CoA + 1-isoheptadecanoyl-sn-glycerol 3-phosphate  (cytosol)

125. isoheptadecanoyl-1-acylglycerol-3-phosphate O-acyltransferase, EC 2.3.1.51
   fa11coa + 1-isoheptadecanoyl-sn-glycerol 3-phosphate -> CoA + 1,2-diisoheptadecanoyl-sn-glycerol 3-phosphate  (cytosol)

126. anteisoheptadecanoyl-glycerol-3-phosphate O-acyltransferase, EC 2.3.1.15
   Glycerol-3-phosphate + fa12coa -> CoA + 1-anteisoheptadecanoyl-sn-glycerol 3-phosphate  (cytosol)

127. anteisoheptadecanoyl-1-acylglycerol-3-phosphate O-acyltransferase, EC 2.3.1.51
   fa12coa + 1-anteisoheptadecanoyl-sn-glycerol 3-phosphate -> CoA + 1,2-dianteisoheptadecanoyl-sn-glycerol 3-phosphate  (cytosol)

128. isotetradecanoyl-glycerol-3-phosphate O-acyltransferase, EC 2.3.1.15
   Glycerol-3-phosphate + fa1coa -> CoA + 1-isotetradecanoyl-sn-glycerol 3-phosphate  (cytosol)

129. isotetradecanoyl-1-acylglycerol-3-phosphate O-acyltransferase, EC 2.3.1.51
   fa1coa + 1-isotetradecanoyl-sn-glycerol 3-phosphate -> CoA + 1,2-diisotetradecanoyl-sn-glycerol 3-phosphate  (cytosol)

130. isopentadecanoyl-glycerol-3-phosphate O-acyltransferase, EC 2.3.1.15
   Glycerol-3-phosphate + fa3coa -> CoA + 1-isopentadecanoyl-sn-glycerol 3-phosphate  (cytosol)

131. isopentadecanoyl-1-acylglycerol-3-phosphate O-acyltransferase, EC 2.3.1.51
   fa3coa + 1-isopentadecanoyl-sn-glycerol 3-phosphate -> CoA + 1,2-diisopentadecanoyl-sn-glycerol 3-phosphate  (cytosol)

132. anteisopentadecanoyl-glycerol-3-phosphate O-acyltransferase, EC 2.3.1.15
   Glycerol-3-phosphate + fa4coa -> CoA + 1-anteisopentadecanoyl-sn-glycerol 3-phosphate  (cytosol)

133. anteisopentadecanoyl-1-acylglycerol-3-phosphate O-acyltransferase, EC 2.3.1.51
   fa4coa + 1-anteisopentadecanoyl-sn-glycerol 3-phosphate -> CoA + 1,2-dianteisopentadecanoyl-sn-glycerol 3-phosphate  (cytosol)

134. isohexadecanoyl-glycerol-3-phosphate O-acyltransferase, EC 2.3.1.15
   Glycerol-3-phosphate + fa6coa -> CoA + 1-isohexadecanoyl-sn-glycerol 3-phosphate  (cytosol)

135. isohexadecanoyl-1-acylglycerol-3-phosphate O-acyltransferase, EC 2.3.1.51
   fa6coa + 1-isohexadecanoyl-sn-glycerol 3-phosphate -> CoA + 1,2-diisohexadecanoyl-sn-glycerol 3-phosphate  (cytosol)

136. fatty-acid-CoA ligase (octadecanoate transport via vectoral Co-A coupling), EC 6.2.1.3
   ATP + CoA + H+ + ocdca -> PPi + AMP + strcoa  (cytosol)

137. stearoyl-1-acylglycerol-3-phosphate O-acyltransferase, EC 2.3.1.51
   strcoa + 1-octadecanoyl-sn-glycerol 3-phosphate -> CoA + 1,2-dioctadecanoyl-sn-glycerol 3-phosphate  (cytosol)

138. fatty-acid-CoA ligase (hexadecenoate transport via vectoral Co-A coupling), EC 6.2.1.3
   ATP + CoA + H+ + hexadecenoate -> PPi + AMP + Hexadecenoyl-CoA  (cytosol)

139. myristoyl-1-acylglycerol-3-phosphate O-acyltransferase, EC 2.3.1.51
   Myristoyl-CoA + 1-tetradecanoyl-sn-glycerol 3-phosphate -> CoA + 1,2-ditetradecanoyl-sn-glycerol 3-phosphate  (cytosol)

140. fatty-acid-CoA ligase (octadecenoate transport via vectoral Co-A coupling), EC 6.2.1.3
   ATP + CoA + H+ + octadecenoate -> PPi + AMP + Octadecenoyl-CoA  (cytosol)

141. Lysophospholipase L1 (2-acylglycerophosphotidate, n-C14:1) (periplasm), EC 3.1.1.5
   H2O + 1-tetradec-7-enoyl-sn-glycerol 3-phosphate -> H+ + Glycerol-3-phosphate + tetradecenoate  (cytosol)

142. fatty-acid-CoA ligase (tetradecenoate transport via vectoral Co-A coupling), EC 6.2.1.3
   ATP + CoA + H+ + tetradecenoate -> PPi + AMP + Tetradecenoyl-CoA  (cytosol)

143. 1-tetradecanoyl-sn-glycerol 3-phosphate O-acyltransferase (n-C12:0), EC 2.3.1.51
   Dodecanoyl-ACP + 1-dodecanoyl-sn-glycerol 3-phosphate -> ACP + 1,2-didodecanoyl-sn-glycerol 3-phosphate  (cytosol)

144. Lysophospholipase L1 (2-acylglycerophosphotidate, n-C12:0) (periplasm), EC 3.1.1.5
   H2O + 1-dodecanoyl-sn-glycerol 3-phosphate -> H+ + Glycerol-3-phosphate + ddca  (cytosol)

145. fatty-acid-CoA ligase (dodecanoate transport via vectoral Co-A coupling), EC 6.2.1.3
   ATP + CoA + H+ + ddca -> PPi + AMP + Lauroyl-CoA  (cytosol)

146. Dethiobiotin:sulfur sulfurtransferase, EC 2.8.1.6
   2 S + Dethiobiotin -> BIOT + H2S  (cytosol)

147. Biotin:apo-[acetyl-CoA:carbondioxide ligase (ADP-forming)] ligase, EC 6.3.4.15
   ATP + H+ + BIOT + Apo-[acetyl-CoA carboxylase] -> PPi + AMP + Holo-[acetyl-CoA carboxylase]  (cytosol)

148. sn-Glycero-3-phospho-1-inositol glycerophosphohydrolase, EC 3.1.4.44, 3.1.4.46
   H2O + sn-glycero-3-Phospho-1-inositol -> Glycerol-3-phosphate + L-Inositol  (cytosol)

149. L-valine:NADP+ oxidoreductase (deaminating), EC 1.4.1.8
   NADPH + NH3 + H+ + 3-Methyl-2-oxobutanoate -> H2O + NADP + L-Valine  (cytosol)

150. 5-Methyltetrahyfrofolate:(acceptor) oxidoreductase, EC 1.5.1.20, 1.7.99.5
   5-10-Methylenetetrahydrofolate + FADH2 <-> FAD + 5-Methyltetrahydrofolate  (cytosol)

151. S-(5-deoxy-D-ribos-5-yl)-L-homocysteine homocysteine-lyase, EC 4.4.1.21
   H2O + S-Ribosylhomocysteine -> D-Ribose + Homocysteine  (cytosol)

152. N-D-ribosylpurine ribohydrolase, EC 3.2.2.1
   H2O + Nebularine <-> D-Ribose + Purine  (cytosol)

153. Purine nucleoside:orthophosphate ribosyltransferase, EC 2.4.2.1
   Phosphate + H+ + Nebularine <-> Purine + Ribose 1-phosphate  (cytosol)

154. Pyrimidine-nucleoside:orthophosphate alpha-D-ribosyltransferase, EC 2.4.2.2
   Phosphate + N-D-Ribosylpyrimidine <-> Pyrimidine + Ribose 1-phosphate  (cytosol)

155. citrate hydro-lyase, EC 4.2.1.3
   Citrate <-> Isocitrate  (cytosol)

156. Cellobiose 2-epimerase, EC 5.1.3.11
   CELB <-> D-Glucosyl-D-mannose  (cytosol)

157. Lactose 6-phosphate galactohydrolase, EC 3.2.1.23
   H2O + Lactose-6-phosphate -> Phosphate + H+ + LACT  (cytosol)

158. Lactose galactohydrolase, EC 3.2.1.108, 3.2.1.23
   H2O + LACT -> D-Glucose + Galactose  (cytosol)

159. aldose-1-epimerase, EC 5.1.3.3
   beta D-Galactose <-> Galactose  (cytosol)

160. Isomaltose 6-alpha-D-glucanohydrolase, EC 3.2.1.10
   H2O + Brachiose -> 2 D-Glucose  (cytosol)

161. 3-Hydroxy-2-methylpropanoate:NAD+ oxidoreductase, EC 1.1.1.31, 1.1.1.35
   NADH + H+ + 3-Oxo-2-methylpropanoate -> NAD + 3-Hydroxyisobutyrate  (cytosol)

162. Pyrimidine-5'-nucleotide phosphoribo(deoxyribo)hydrolase, EC 3.2.2.10
   H2O + Pyrimidine 5'-nucleotide -> 3 H+ + ribose-5-phosphate + Pyrimidine  (cytosol)

163. ATP:streptomycin 3''-adenylyltransferase, EC 2.7.7.47
   ATP + Streptomycin -> PPi + 3''-Adenylylstreptomycin  (cytosol)

164. Shikimate:NADP+ 5-oxidoreductase, EC 1.1.1.25
   NADPH + H+ + 5-Dehydroshikimate -> NADP + Shikimate  (cytosol)

165. L-Arabinono-1,5-lactone lactonohydrolase, EC 3.1.1.17
   H2O + L-Arabinono-1,5-lactone -> H+ + L-Arabinonate  (cytosol)

166. 2-Acyl-sn-glycero-3-phosphocholine acylhydrolase, EC 3.1.1.5
   H2O + 3-Lysolecithin -> Carboxylic acid + H+ + Glycerophosphocholine  (cytosol)

167. (R)-10-Hydroxystearate 10-hydro-lyase, EC 4.2.1.53
   H2O + Oleate -> (R)-10-Hydroxystearate  (cytosol)

168. dTDPglucose 4-epimerase, EC 5.1.3.2
   dTDPglucose <-> dTDP-galactose  (cytosol)

169. 2-Acetolactate methylmutase, EC 5.4.99.3, 1.1.1.86
   2-Oxo-3-hydroxyisovalerate -> ALCTT  (cytosol)

170. 3'-Ribonucleotide phosphohydrolase, EC 3.1.3.6
   H2O + 3'-Ribonucleotide -> Phosphate + H+ + Ribonucleoside  (cytosol)

171. Nucleoside-2',3'-cyclic-phosphate 3'-nucleotidohydrolase, EC 3.1.4.16
   H2O + 2',3'-Cyclic nucleotide -> Nucleoside 3'-phosphate  (cytosol)

172. Galactosylglycerol galactohydrolase, EC 3.2.1.23
   H2O + Galactosylglycerol -> Glycerol + Galactose  (cytosol)

173. (S,S)-Butane-2,3-diol:NAD+ oxidoreductase, EC 1.1.1.76
   NAD + (S,S)-2,3-Butanediol <-> NADH + H+ + (S)-Acetoin  (cytosol)

174. Digalactosylceramide galactohydrolase, EC 3.2.1.22
   H2O + Digalactosylceramide -> Galactose + Cerebroside  (cytosol)

175. N-Acetylmuramoyl-Ala amidohydrolase, EC 3.5.1.28
   H2O + N-Acetylmuramoyl-Ala <-> L-Alanine + N-Acetyl-D-muramoate  (cytosol)

176. N-Acetylmuramoyl-Ala amidohydrolase, EC 3.5.1.28
   H2O + N-Acetylmuramoyl-Ala <-> L-Alanine + N-Acetylmuramate  (cytosol)

177. Trihexosylceramide N-acetylhexosaminohydrolase, EC 3.2.1.52
   H2O + Globoside -> N-Acetyl-D-chondrosamine + Trihexosylceramide  (cytosol)

178. 3-Phospho-D-erythronate hydro-lyase, EC 4.2.1.11
   3-Phospho-D-erythronate <-> H2O + Phosphoenol-4-deoxy-3-tetrulosonate  (cytosol)

179. (S)-4-Amino-5-oxopentanoate:NADP+ 5-oxidoreductase, EC 1.2.1.41
   NADP + Phosphate + L-Glutamate1-semialdehyde <-> NADPH + L-Glutamyl 1-phosphate  (cytosol)

180. 1-(1-Alkenyl)-sn-glycero-3-phosphocholine acylhydrolase, EC 3.1.1.5
   H2O + 1-Alkenylglycerophosphocholine -> H+ + Glycerophosphocholine + Alkenate  (cytosol)

181. ATP:L-methione S-adenosyltransferase, EC 2.5.1.6
   H2O + ATP + Selenomethionine <-> Phosphate + PPi + Se-Adenosylselenomethionine  (cytosol)

182. dTDP-6-deoxy-L-mannose:NADP+ 4-oxidoreductase, EC 1.1.1.133
   NADPH + H+ + GDP-4-oxo-L-rhamnose -> NADP + GDP-L-rhamnose  (cytosol)

183. rxn03282, EC 1.1.1.1
   NAD + 5beta-Cholestane-3alpha,7alpha,26-triol <-> NADH + H+ + 3alpha,7alpha-Dihydroxy-5beta-cholestan-26-al  (cytosol)

184. Selenocystathionine Lysteine-lyase (deaminating), EC 4.4.1.1
   H2O + Selenocystathionine <-> NH3 + 2-Oxobutyrate + Selenocysteine  (cytosol)

185. Bilirubin beta-diglucuronide glucuronosohydrolase, EC 3.2.1.31
   2 H2O + 4 H+ + Bilirubin-bisglucuronoside -> 2 Glucuronate + D-Urobilinogen  (cytosol)

186. Bilirubin beta-diglucuronide glucuronosohydrolase, EC 1.-.-.-, 3.2.1.31
   2 H2O + 6 H+ + Bilirubin-bisglucuronoside + Donor <-> 2 Glucuronate + D-Urobilinogen + Oxidized donor  (cytosol)

187. Undecaprenyl-diphospho-N-acetylmuramoyl-(N-acetylglucosamine)-, EC 6.3.1.2
   ATP + NH3 + Undecaprenyl-diphospho-N-acetylmuramoyl--N-acetylglucosamine-L-ala-D-glu-meso-2-6-diaminopimeloyl-D-ala-D-ala -> ADP + Phosphate + H+ + Undecaprenyl-diphospho-N-acetylmuramoyl-(N-acetylglucosamine)-L-alanyl-D-glutaminyl-meso-2,6-diaminopimeloyl-D-alanyl-D-alanine  (cytosol)

188. Gal-beta1->3GalNAc-beta1->4Gal-beta1->4Glc-beta1->1'Cer, EC 3.2.1.23
   H2O + GA1 -> Galactose + GA2  (cytosol)

189. beta-D-Galactosyl-1,4-beta-D-glucosylceramide, EC 3.2.1.52
   H2O + GA2 -> N-Acetyl-D-chondrosamine + LacCer  (cytosol)

190. Mercaptoethanol:cyanide sulfurtransferase, EC 2.8.1.2
   HCN + Thioglycol <-> H+ + Ethanol + Thiocyanate  (cytosol)

191. rxn03548, EC 1.1.1.1
   trans-3-Chloro-2-propene-1-ol -> 2 H+ + 3-Chloroallyl aldehyde  (cytosol)

192. rxn03549, EC 1.1.1.1
   cis-3-Chloro-2-propene-1-ol -> 2 H+ + 3-Chloroallyl aldehyde  (cytosol)

193. trans-hexaprenyltranstransferase, EC 2.5.1.30
   Isopentenyldiphosphate + all-trans-Hexaprenyl diphosphate -> PPi + all-trans-Heptaprenyl diphosphate  (cytosol)

194. rxn12008, EC 2.5.1.-
   Isopentenyldiphosphate + all-trans-Heptaprenyl diphosphate -> PPi + Farnesylfarnesylgeraniol  (cytosol)

195. (E)-octaprenyl-diphosphate:isopentenyl-diphosphate, EC 2.5.1.11
   Isopentenyldiphosphate + Farnesylfarnesylgeraniol -> PPi + Solanesyl diphosphate  (cytosol)

196. (E)-nonaprenyl-diphosphate:isopentenyl-diphosphatenonaprenyltranstransferase, EC 2.5.1.-
   Isopentenyldiphosphate + Solanesyl diphosphate -> PPi + all trans Decaprenyl diphosphate  (cytosol)

197. di-trans,poly-cis-decaprenyl-diphosphate:isopentenyl-diphosphate, EC 2.5.1.31
   Isopentenyldiphosphate + all trans Decaprenyl diphosphate -> PPi + Bactoprenyl diphosphate  (cytosol)

198. murein polymerizing transglycosylase 2 (three linked units)
   Undecaprenyl-diphospho-N-acetylmuramoyl--N-acetylglucosamine-L-ala-D-glu-meso-2-6-diaminopimeloyl-D-ala-D-ala + two linked disacharide pentapeptide murein units (uncrosslinked, middle of chain) <-> Bactoprenyl diphosphate + three linked disacharide pentapeptide murein units (uncrosslinked, middle of chain)  (cytosol)

199. murein crosslinking transpeptidase 1A:(A2pm->D-ala) (periplasm)
   three linked disacharide pentapeptide murein units (uncrosslinked, middle of chain) <-> 2 D-Alanine + three disacharide linked murein units (pentapeptide crosslinked tetrapeptide (A2pm->D-ala) tetrapeptide corsslinked tetrapeptide (A2pm->D-ala)) (middle of chain)  (cytosol)

200. murein D,D-carboxypeptidase (murein5px4p) (periplasm), EC 3.4.16.4
   H2O + two disacharide linked murein units, pentapeptide crosslinked tetrapeptide (A2pm->D-ala) (middle of chain) <-> D-Alanine + two disacharide linked murein units, tetrapeptide corsslinked tetrapeptide (A2pm->D-ala) (middle of chain)  (cytosol)

201. murein D,D-carboxypeptidase (murein5px4px4p) (periplasm), EC 3.4.16.4
   H2O + three disacharide linked murein units (pentapeptide crosslinked tetrapeptide (A2pm->D-ala) tetrapeptide corsslinked tetrapeptide (A2pm->D-ala)) (middle of chain) <-> D-Alanine + three disacharide linked murein units (tetrapeptide crosslinked tetrapeptide (A2pm->D-ala) & tetrapeptide corsslinked tetrapeptide (A2pm->D-ala)) (middle of chain)  (cytosol)

202. murein D,D-carboxypeptidase (murein5p5p) (periplasm), EC 3.4.16.4
   H2O + two linked disacharide pentapeptide murein units (uncrosslinked, middle of chain) <-> D-Alanine + two linked disacharide pentapeptide and tetrapeptide murein units (uncrosslinked, middle of chain)  (cytosol)

203. murein D,D-carboxypeptidase (murein5p4p) (periplasm), EC 3.4.16.4
   H2O + two linked disacharide pentapeptide and tetrapeptide murein units (uncrosslinked, middle of chain) <-> D-Alanine + two linked disacharide tetrapeptide murein units (uncrosslinked, middle of chain)  (cytosol)

204. murein D,D-carboxypeptidase (murein5p3p) (periplasm), EC 3.4.16.4
   H2O + two linked disacharide pentapeptide and tripeptide murein units (uncrosslinked, middle of chain) <-> D-Alanine + two linked disacharide tetrapeptide and tripeptide murein units (uncrosslinked, middle of chain)  (cytosol)

205. murein L,D-carboxypeptidase (murein4p3p) (periplasm), EC 3.4.17.13
   H2O + two linked disacharide tetrapeptide and tripeptide murein units (uncrosslinked, middle of chain) <-> D-Alanine + two linked disacharide tripeptide murein units (uncrosslinked, middle of chain)  (cytosol)

206. murein D,D-endopeptidase (murein5px4p) (periplasm)
   H2O + two disacharide linked murein units, pentapeptide crosslinked tetrapeptide (A2pm->D-ala) (middle of chain) <-> two linked disacharide pentapeptide and tetrapeptide murein units (uncrosslinked, middle of chain)  (cytosol)

207. (R)-2-Hydroxyacid:NADP+ oxidoreductase, EC 1.1.1.272
   NADP + (S)-3-Sulfolactate <-> NADPH + H+ + 3-Sulfopyruvate  (cytosol)

208. L-iditol:NAD+ 2-oxidoreductase, EC 1.1.1.14
   NADH + H+ + L-Sorbose -> NAD + L-Iditol  (cytosol)

209. L-aspartate:NAD+ oxidoreductase (deaminating), EC 1.4.1.21
   NADH + NH3 + Oxaloacetate + H+ -> H2O + NAD + L-Aspartate  (cytosol)

210. L-aspartate:NADP+ oxidoreductase (deaminating), EC 1.4.1.21
   NADPH + NH3 + Oxaloacetate + H+ -> H2O + NADP + L-Aspartate  (cytosol)

211. 5'-ribonucleotide phosphohydrolase, EC 3.1.3.5
   H2O + 5'-Ribonucleotide -> Phosphate + H+ + Ribonucleoside  (cytosol)

212. FACOAL140(ISO), EC 6.2.1.3
   ATP + CoA + H+ + fa1 -> PPi + AMP + fa1coa  (cytosol)

213. FACOAL150(anteiso), EC 6.2.1.3
   ATP + CoA + H+ + fa4 -> PPi + AMP + fa4coa  (cytosol)

214. FACOAL150(ISO), EC 6.2.1.3
   ATP + CoA + H+ + fa3 -> PPi + AMP + fa3coa  (cytosol)

215. FACOAL160(ISO), EC 6.2.1.3
   ATP + CoA + H+ + fa6 -> PPi + AMP + fa6coa  (cytosol)

216. FACOAL170(anteiso), EC 6.2.1.3
   ATP + CoA + H+ + fa12 -> PPi + AMP + fa12coa  (cytosol)

217. FACOAL170(ISO), EC 6.2.1.3
   ATP + CoA + H+ + fa11 -> PPi + AMP + fa11coa  (cytosol)

218. Chloride:hydrogen-peroxide oxidoreductase, EC 1.11.1.10
   H2O2 + 2 Cl- + 2 RH <-> 2 H2O + 2 RCl  (cytosol)

219. chloride:hydrogen-peroxide oxidoreductase, EC 1.11.1.10
   H2O2 + Cl- + RH <-> 2 H2O + RCl  (cytosol)